# Cell wall organisation > pectin > rhamnogalacturonan II

Organism: Marchantia polymorpha
Source: MapMan bin assignment (MapMan store resource 538)

Cell wall organisation > pectin > rhamnogalacturonan II > biosynthesis (3):
mapoly0023s0132, mapoly0024s0056, mapoly0026s0027

Identifier: 21.3.3
Parent bin: Cell wall organisation > pectin
Child terms with annotated genes: Cell wall organisation > pectin > rhamnogalacturonan II > biosynthesis (3)
